Malonyl-CoA biosynthesis in Semnornis frantzii

Class: Lipid metabolism. Proteins placed by automatic annotation (unreviewed entries).

Other members. Genes: Acac_0 (SEMFRA_R07819, A0A7L2IS70)
